Organism: Medicago truncatula
Source: MapMan bin assignment (PLAZA 5.0)

Genes assigned to this bin (7):
Medtr1g040705, Medtr4g086270, Medtr5g042450, Medtr6g034150, Medtr6g091880, Medtr6g092170, Medtr6g092220

MapMan bin: RNA processing > organelle machinery > RNA modification > C-to-U RNA editing > PPR-type RNA editing factor activities > RNA editing factor (DYW2)
Identifier: 16.11.3.3.4.18
Parent bin: RNA processing > organelle machinery > RNA modification > C-to-U RNA editing > PPR-type RNA editing factor activities
